Glycerophospholipid metabolism in Leptospira interrogans serovar Lai str 56601
Subsystem of EMBL GEMs Leptospira interrogans serovar Lai str 56601, a genome-scale metabolic model of Leptospira interrogans serovar Lai str 56601. It holds 127 reactions and 18 genes.
The model file names no subsystems; reactions are grouped by the subsystem or pathway that their identifiers have in BiGG, VMH, KEGG or MetaCyc, so a group may be only a fragment of its pathway.

1. 2-acyl-glycerophospho-glycerol acyltransferase (n-C12:0) (2AGPGAT120)
   2-Acyl-sn-glycero-3-phosphoglycerol (n-C12:0) + ATP + Dodecanoate (n-C12:0) -> AMP + Phosphatidylglycerol (didodecanoyl, n-C12:0) + Diphosphate  (cytosol)

2. Acyl-(acyl carrier protein):phosphate acyltransferase (C12:0) (ACPPAT120)
   Dodecanoyl-ACP (n-C12:0ACP) + H+ + Phosphate -> Acyl carrier protein + Dodecanoly-phosphate (n-C12:0)  (cytosol)
   Genes: NP_711445.1

3. Acyl-phosphate:glycerol-3-phosphate acyltransferase (C12:0) (APG3PAT120)
   Dodecanoly-phosphate (n-C12:0) + Glycerol 3-phosphate -> 1-dodecanoyl-sn-glycerol 3-phosphate + H+ + Phosphate  (cytosol)
   Genes: NP_711485.1

4. 1-tetradecanoyl-sn-glycerol 3-phosphate O-acyltransferase (n-C12:0) (AGPAT120), EC 2.3.1.51
   1-dodecanoyl-sn-glycerol 3-phosphate + Dodecanoyl-ACP (n-C12:0ACP) -> Acyl carrier protein + 1,2-didodecanoyl-sn-glycerol 3-phosphate  (cytosol)
   Genes: NP_710265.2 or NP_713135.1

5. CDP-diacylglycerol synthetase (n-C12:0) (DASYN120), EC 2.7.7.41
   CTP + H+ + 1,2-didodecanoyl-sn-glycerol 3-phosphate -> CDP-1,2-didodecanoylglycerol + Diphosphate  (cytosol)
   Genes: NP_713473.1

6. Phosphatidylglycerol synthase (n-C12:0) (PGSA120), EC 2.7.8.5
   CDP-1,2-didodecanoylglycerol + Glycerol 3-phosphate -> CMP + H+ + Phosphatidylglycerophosphate (didodecanoyl, n-C12:0)  (cytosol)
   Genes: NP_711320.2 or NP_712182.1

7. Phosphatidylserine syntase (n-C12:0) (PSSA120), EC 2.7.8.8
   CDP-1,2-didodecanoylglycerol + L-Serine -> CMP + H+ + Phosphatidylserine (didodecanoyl, n-C12:0)  (cytosol)
   Genes: NP_711632.1

8. Phosphatidylserine decarboxylase (n-C12:0) (PSD120), EC 4.1.1.65
   H+ + Phosphatidylserine (didodecanoyl, n-C12:0) -> CO2 + Phosphatidylethanolamine (didodecanoyl, n-C12:0)  (cytosol)
   Genes: NP_712797.2

9. Acyl-(acyl carrier protein):phosphate acyltransferase (C14:0) (ACPPAT140)
   H+ + Myristoyl-ACP (n-C14:0ACP) + Phosphate -> Acyl carrier protein + Tetradecanoyl-phosphate (n-C14:0)  (cytosol)
   Genes: NP_711445.1

10. Acyl-phosphate:glycerol-3-phosphate acyltransferase (C14:0) (APG3PAT140)
   Glycerol 3-phosphate + Tetradecanoyl-phosphate (n-C14:0) -> 1-tetradecanoyl-sn-glycerol 3-phosphate + H+ + Phosphate  (cytosol)
   Genes: NP_711485.1

11. 1-tetradecanoyl-sn-glycerol 3-phosphate O-acyltransferase (n-C14:0) (AGPAT140), EC 2.3.1.51
   1-tetradecanoyl-sn-glycerol 3-phosphate + Myristoyl-ACP (n-C14:0ACP) -> Acyl carrier protein + 1,2-ditetradecanoyl-sn-glycerol 3-phosphate  (cytosol)
   Genes: NP_710265.2 or NP_713135.1

12. CDP-diacylglycerol synthetase (n-C14:0) (DASYN140), EC 2.7.7.41
   CTP + H+ + 1,2-ditetradecanoyl-sn-glycerol 3-phosphate -> CDP-1,2-ditetradecanoylglycerol + Diphosphate  (cytosol)
   Genes: NP_713473.1

13. Phosphatidylglycerol synthase (n-C14:0) (PGSA140)
   CDP-1,2-ditetradecanoylglycerol + Glycerol 3-phosphate -> CMP + H+ + Phosphatidylglycerophosphate (ditetradecanoyl, n-C14:0)  (cytosol)
   Genes: NP_711320.2 or NP_712182.1

14. Phosphatidylglycerol phosphate phosphatase (n-C14:0) (PGPP140)
   H2O + Phosphatidylglycerophosphate (ditetradecanoyl, n-C14:0) -> Phosphatidylglycerol (ditetradecanoyl, n-C14:0) + Phosphate  (cytosol)

15. Phosphatidylserine syntase (n-C14:0) (PSSA140)
   CDP-1,2-ditetradecanoylglycerol + L-Serine -> CMP + H+ + Phosphatidylserine (ditetradecanoyl, n-C14:0)  (cytosol)
   Genes: NP_711632.1

16. Phosphatidylserine decarboxylase (n-C14:0) (PSD140)
   H+ + Phosphatidylserine (ditetradecanoyl, n-C14:0) -> CO2 + Phosphatidylethanolamine (ditetradecanoyl, n-C14:0)  (cytosol)
   Genes: NP_712797.2

17. Acylphosphatase (C14:0) (APH140)
   H2O + Tetradecanoyl-phosphate (n-C14:0) -> 2 H+ + Phosphate + Tetradecanoate (n-C14:0)  (cytosol)
   Genes: NP_714155.1

18. Acyl-(acyl carrier protein):phosphate acyltransferase (C14:1) (ACPPAT141)
   H+ + Phosphate + Cis-tetradec-7-enoyl-[acyl-carrier protein] (n-C14:1) -> Acyl carrier protein + Tetradecanoyl-phosphate (n-C14:1)  (cytosol)
   Genes: NP_711445.1

19. Acyl-phosphate:glycerol-3-phosphate acyltransferase (C14:1) (APG3PAT141)
   Glycerol 3-phosphate + Tetradecanoyl-phosphate (n-C14:1) -> 1-tetradec-7-enoyl-sn-glycerol 3-phosphate + H+ + Phosphate  (cytosol)
   Genes: NP_711485.1

20. 1-tetradec-7-enoyl-sn-glycerol 3-phosphate O-acyltransferase (n-C14:1) (AGPAT141), EC 2.3.1.51
   1-tetradec-7-enoyl-sn-glycerol 3-phosphate + Cis-tetradec-7-enoyl-[acyl-carrier protein] (n-C14:1) -> Acyl carrier protein + 1,2-ditetradec-7-enoyl-sn-glycerol 3-phosphate  (cytosol)
   Genes: NP_710265.2

21. CDP-diacylglycerol synthetase (n-C14:1) (DASYN141), EC 2.7.7.41
   CTP + H+ + 1,2-ditetradec-7-enoyl-sn-glycerol 3-phosphate -> CDP-1,2-ditetradec-7-enoylglycerol + Diphosphate  (cytosol)
   Genes: NP_713473.1

22. Phosphatidylglycerol synthase (n-C14:1) (PGSA141)
   CDP-1,2-ditetradec-7-enoylglycerol + Glycerol 3-phosphate -> CMP + H+ + Phosphatidylglycerophosphate (ditetradec-7-enoyl, n-C14:1)  (cytosol)
   Genes: NP_711320.2 or NP_712182.1

23. Phosphatidylglycerol phosphate phosphatase (n-C14:1) (PGPP141)
   H2O + Phosphatidylglycerophosphate (ditetradec-7-enoyl, n-C14:1) -> Phosphatidylglycerol (ditetradec-7-enoyl, n-C14:1) + Phosphate  (cytosol)

24. Phosphatidylserine syntase (n-C14:1) (PSSA141)
   CDP-1,2-ditetradec-7-enoylglycerol + L-Serine -> CMP + H+ + Phosphatidylserine (ditetradec-7-enoyl, n-C14:1)  (cytosol)

25. Phosphatidylserine decarboxylase (n-C14:1) (PSD141)
   H+ + Phosphatidylserine (ditetradec-7-enoyl, n-C14:1) -> CO2 + Phosphatidylethanolamine (ditetradec-7-enoyl, n-C14:1)  (cytosol)
   Genes: NP_712797.2

26. Acyl-(acyl carrier protein):phosphate acyltransferase (C16:0) (ACPPAT160)
   H+ + Palmitoyl-ACP (n-C16:0ACP) + Phosphate -> Acyl carrier protein + Hexadecanoyl-phosphate (n-C16:0)  (cytosol)
   Genes: NP_711445.1

27. Acyl-phosphate:glycerol-3-phosphate acyltransferase (C16:0) (APG3PAT160)
   Glycerol 3-phosphate + Hexadecanoyl-phosphate (n-C16:0) -> 1-hexadecanoyl-sn-glycerol 3-phosphate + H+ + Phosphate  (cytosol)
   Genes: NP_711485.1

28. 1-hexadecanoyl-sn-glycerol 3-phosphate O-acyltransferase (n-C16:0) (AGPAT160), EC 2.3.1.51
   1-hexadecanoyl-sn-glycerol 3-phosphate + Palmitoyl-ACP (n-C16:0ACP) -> Acyl carrier protein + 1,2-dihexadecanoyl-sn-glycerol 3-phosphate  (cytosol)
   Genes: NP_710265.2 or NP_711922.1 or NP_713135.1

29. CDP-diacylglycerol synthetase (n-C16:0) (DASYN160), EC 2.7.7.41
   CTP + H+ + 1,2-dihexadecanoyl-sn-glycerol 3-phosphate -> CDP-1,2-dihexadecanoylglycerol + Diphosphate  (cytosol)
   Genes: NP_713473.1

30. Phosphatidylglycerol synthase (n-C16:0) (PGSA160), EC 2.7.8.5
   CDP-1,2-dihexadecanoylglycerol + Glycerol 3-phosphate -> CMP + H+ + Phosphatidylglycerophosphate (dihexadecanoyl, n-C16:0)  (cytosol)
   Genes: NP_711320.2 or NP_712182.1

31. Phosphatidylserine syntase (n-C16:0) (PSSA160), EC 2.7.8.8
   CDP-1,2-dihexadecanoylglycerol + L-Serine -> CMP + H+ + Phosphatidylserine (dihexadecanoyl, n-C16:0)  (cytosol)
   Genes: NP_711632.1

32. Phosphatidylserine decarboxylase (n-C16:0) (PSD160), EC 4.1.1.65
   H+ + Phosphatidylserine (dihexadecanoyl, n-C16:0) -> CO2 + Phosphatidylethanolamine (dihexadecanoyl, n-C16:0)  (cytosol)
   Genes: NP_712797.2

33. Acylphosphatase (C16:0) (APH160)
   H2O + Hexadecanoyl-phosphate (n-C16:0) -> 2 H+ + Hexadecanoate (n-C16:0) + Phosphate  (cytosol)
   Genes: NP_714155.1

34. 2-acyl-glycerophospho-glycerol acyltransferase (n-C16:0) (2AGPGAT160)
   2-Acyl-sn-glycero-3-phosphoglycerol (n-C16:0) + ATP + Hexadecanoate (n-C16:0) -> AMP + Phosphatidylglycerol (dihexadecanoyl, n-C16:0) + Diphosphate  (cytosol)

35. Acyl-(acyl carrier protein):phosphate acyltransferase (C16:1) (ACPPAT161)
   H+ + Cis-hexadec-9-enoyl-[acyl-carrier protein] (n-C16:1) + Phosphate -> Acyl carrier protein + Hexadecanoyl-phosphate (n-C16:1)  (cytosol)
   Genes: NP_711445.1

36. Acyl-phosphate:glycerol-3-phosphate acyltransferase (C16:1) (APG3PAT161)
   Glycerol 3-phosphate + Hexadecanoyl-phosphate (n-C16:1) -> 1-hexadec-9-enoyl-sn-glycerol 3-phosphate + H+ + Phosphate  (cytosol)
   Genes: NP_711485.1

37. 1-hexadec-7-enoyl-sn-glycerol 3-phosphate O-acyltransferase (n-C16:1) (AGPAT161), EC 2.3.1.51
   1-hexadec-9-enoyl-sn-glycerol 3-phosphate + Cis-hexadec-9-enoyl-[acyl-carrier protein] (n-C16:1) -> Acyl carrier protein + 1,2-dihexadec-9-enoyl-sn-glycerol 3-phosphate  (cytosol)
   Genes: NP_710265.2 or NP_713135.1

38. CDP-diacylglycerol synthetase (n-C16:1) (DASYN161), EC 2.7.7.41
   CTP + H+ + 1,2-dihexadec-9-enoyl-sn-glycerol 3-phosphate -> CDP-1,2-dihexadec-9-enoylglycerol + Diphosphate  (cytosol)
   Genes: NP_713473.1

39. Phosphatidylglycerol synthase (n-C16:1) (PGSA161), EC 2.7.8.5
   CDP-1,2-dihexadec-9-enoylglycerol + Glycerol 3-phosphate -> CMP + H+ + Phosphatidylglycerophosphate (dihexadec-9-enoyl, n-C16:1)  (cytosol)
   Genes: NP_711320.2 or NP_712182.1

40. Phosphatidylglycerol phosphate phosphatase (n-C16:1) (PGPP161), EC 3.1.3.27
   H2O + Phosphatidylglycerophosphate (dihexadec-9-enoyl, n-C16:1) -> Phosphatidylglycerol (dihexadec-9-enoyl, n-C16:1) + Phosphate  (cytosol)

41. Phosphatidylserine syntase (n-C16:1) (PSSA161), EC 2.7.8.8
   CDP-1,2-dihexadec-9-enoylglycerol + L-Serine -> CMP + H+ + Phosphatidylserine (dihexadec-9-enoyl, n-C16:1)  (cytosol)
   Genes: NP_711632.1

42. Phosphatidylserine decarboxylase (n-C16:1) (PSD161), EC 4.1.1.65
   H+ + Phosphatidylserine (dihexadec-9-enoyl, n-C16:1) -> CO2 + Phosphatidylethanolamine (dihexadec-9enoyl, n-C16:1)  (cytosol)
   Genes: NP_712797.2

43. Acyl-(acyl carrier protein):phosphate acyltransferase (C18:0) (ACPPAT180)
   H+ + Octadecanoyl-ACP (n-C18:0ACP) + Phosphate -> Acyl carrier protein + Octadecanoyl-phosphate (n-C18:0)  (cytosol)
   Genes: NP_711445.1

44. Acyl-phosphate:glycerol-3-phosphate acyltransferase (C18:0) (APG3PAT180)
   Glycerol 3-phosphate + Octadecanoyl-phosphate (n-C18:0) -> 1-octadecanoyl-sn-glycerol 3-phosphate + H+ + Phosphate  (cytosol)
   Genes: NP_711485.1

45. 1-octadecanoyl-sn-glycerol 3-phosphate O-acyltransferase (n-C18:0) (AGPAT180), EC 2.3.1.51
   1-octadecanoyl-sn-glycerol 3-phosphate + Octadecanoyl-ACP (n-C18:0ACP) -> Acyl carrier protein + 1,2-dioctadecanoyl-sn-glycerol 3-phosphate  (cytosol)
   Genes: NP_710265.2 or NP_713135.1

46. CDP-diacylglycerol synthetase (n-C18:0) (DASYN180), EC 2.7.7.41
   CTP + H+ + 1,2-dioctadecanoyl-sn-glycerol 3-phosphate -> CDP-1,2-dioctadecanoylglycerol + Diphosphate  (cytosol)
   Genes: NP_713473.1

47. Phosphatidylglycerol synthase (n-C18:0) (PGSA180), EC 2.7.8.5
   CDP-1,2-dioctadecanoylglycerol + Glycerol 3-phosphate -> CMP + H+ + Phosphatidylglycerophosphate (dioctadecanoyl, n-C18:0)  (cytosol)
   Genes: NP_711320.2 or NP_712182.1

48. Phosphatidylserine syntase (n-C18:0) (PSSA180), EC 2.7.8.8
   CDP-1,2-dioctadecanoylglycerol + L-Serine -> CMP + H+ + Phosphatidylserine (dioctadecanoyl, n-C18:0)  (cytosol)
   Genes: NP_711632.1

49. Phosphatidylserine decarboxylase (n-C18:0) (PSD180), EC 4.1.1.65
   H+ + Phosphatidylserine (dioctadecanoyl, n-C18:0) -> CO2 + Phosphatidylethanolamine (dioctadecanoyl, n-C18:0)  (cytosol)
   Genes: NP_712797.2

50. Acylphosphatase (C18:0) (APH180)
   H2O + Octadecanoyl-phosphate (n-C18:0) -> 2 H+ + Octadecanoate (n-C18:0) + Phosphate  (cytosol)
   Genes: NP_714155.1

51. 2-acyl-glycerophospho-glycerol acyltransferase (n-C18:0) (2AGPGAT180)
   2-Acyl-sn-glycero-3-phosphoglycerol (n-C18:0) + ATP + Octadecanoate (n-C18:0) -> AMP + Phosphatidylglycerol (dioctadecanoyl, n-C18:0) + Diphosphate  (cytosol)

52. Acyl-(acyl carrier protein):phosphate acyltransferase (C18:1) (ACPPAT181)
   H+ + Cis-octadec-11-enoyl-[acyl-carrier protein] (n-C18:1) + Phosphate -> Acyl carrier protein + Octadecanoyl-phosphate (n-C18:1)  (cytosol)
   Genes: NP_711445.1

53. Acyl-phosphate:glycerol-3-phosphate acyltransferase (C18:1) (APG3PAT181)
   Glycerol 3-phosphate + Octadecanoyl-phosphate (n-C18:1) -> 1-octadec-11-enoyl-sn-glycerol 3-phosphate + H+ + Phosphate  (cytosol)
   Genes: NP_711485.1

54. 1-octadec-7-enoyl-sn-glycerol 3-phosphate O-acyltransferase (n-C18:1) (AGPAT181), EC 2.3.1.51
   1-octadec-11-enoyl-sn-glycerol 3-phosphate + Cis-octadec-11-enoyl-[acyl-carrier protein] (n-C18:1) -> Acyl carrier protein + 1,2-dioctadec-11-enoyl-sn-glycerol 3-phosphate  (cytosol)
   Genes: NP_710265.2 or NP_713135.1

55. CDP-diacylglycerol synthetase (n-C18:1) (DASYN181), EC 2.7.7.41
   CTP + H+ + 1,2-dioctadec-11-enoyl-sn-glycerol 3-phosphate -> CDP-1,2-dioctadec-11-enoylglycerol + Diphosphate  (cytosol)
   Genes: NP_713473.1

56. Phosphatidylglycerol synthase (n-C18:1) (PGSA181), EC 2.7.8.5
   CDP-1,2-dioctadec-11-enoylglycerol + Glycerol 3-phosphate -> CMP + H+ + Phosphatidylglycerophosphate (dioctadec-11-enoyl, n-C18:1)  (cytosol)
   Genes: NP_711320.2 or NP_712182.1

57. Phosphatidylglycerol phosphate phosphatase (n-C18:1) (PGPP181), EC 3.1.3.27
   H2O + Phosphatidylglycerophosphate (dioctadec-11-enoyl, n-C18:1) -> Phosphatidylglycerol (dioctadec-11-enoyl, n-C18:1) + Phosphate  (cytosol)

58. Phosphatidylserine syntase (n-C18:1) (PSSA181), EC 2.7.8.8
   CDP-1,2-dioctadec-11-enoylglycerol + L-Serine -> CMP + H+ + Phosphatidylserine (dioctadec-11-enoyl, n-C18:1)  (cytosol)
   Genes: NP_711632.1

59. Phosphatidylserine decarboxylase (n-C18:1) (PSD181), EC 4.1.1.65
   H+ + Phosphatidylserine (dioctadec-11-enoyl, n-C18:1) -> CO2 + Phosphatidylethanolamine (dioctadec-11-enoyl, n-C18:1)  (cytosol)
   Genes: NP_712797.2

60. Acylphosphatase (C18:1) (APH181)
   H2O + Octadecanoyl-phosphate (n-C18:1) -> 2 H+ + Octadecenoate (n-C18:1) + Phosphate  (cytosol)
   Genes: NP_714155.1

61. Diacylglycerol kinase (n-C16:1) (DAGK161)
   1,2-Diacyl-sn-glycerol (dihexadec-9-enoyl, n-C16:1) + ATP -> ADP + H+ + 1,2-dihexadec-9-enoyl-sn-glycerol 3-phosphate  (cytosol)

62. Glycerophosphodiester phosphodiesterase (Glycerophosphoglycerol) (GPDDA4), EC 3.1.4.46
   Glycerophosphoglycerol + H2O -> Glycerol + Glycerol 3-phosphate + H+  (cytosol)
   Genes: NP_710520.2 or NP_714160.1

63. Glycerol-3-phosphate acyltransferase (C12:0) (G3PAT120), EC 2.3.1.15
   Dodecanoyl-ACP (n-C12:0ACP) + Glycerol 3-phosphate -> 1-dodecanoyl-sn-glycerol 3-phosphate + Acyl carrier protein  (cytosol)
   Genes: NP_711445.1

64. Glycerol-3-phosphate acyltransferase (C14:0) (G3PAT140), EC 2.3.1.15
   Glycerol 3-phosphate + Myristoyl-ACP (n-C14:0ACP) -> 1-tetradecanoyl-sn-glycerol 3-phosphate + Acyl carrier protein  (cytosol)
   Genes: NP_711445.1

65. Glycerol-3-phosphate acyltransferase (C16:0) (G3PAT160), EC 2.3.1.15
   Glycerol 3-phosphate + Palmitoyl-ACP (n-C16:0ACP) -> 1-hexadecanoyl-sn-glycerol 3-phosphate + Acyl carrier protein  (cytosol)
   Genes: NP_711445.1

66. Glycerol-3-phosphate acyltransferase (C16:1) (G3PAT161), EC 2.3.1.15
   Glycerol 3-phosphate + Cis-hexadec-9-enoyl-[acyl-carrier protein] (n-C16:1) -> 1-hexadec-9-enoyl-sn-glycerol 3-phosphate + Acyl carrier protein  (cytosol)
   Genes: NP_711445.1

67. Glycerol-3-phosphate acyltransferase (C18:0) (G3PAT180), EC 2.3.1.15
   Glycerol 3-phosphate + Octadecanoyl-ACP (n-C18:0ACP) -> 1-octadecanoyl-sn-glycerol 3-phosphate + Acyl carrier protein  (cytosol)
   Genes: NP_711445.1

68. Glycerol-3-phosphate acyltransferase (C18:1) (G3PAT181), EC 2.3.1.15
   Glycerol 3-phosphate + Cis-octadec-11-enoyl-[acyl-carrier protein] (n-C18:1) -> 1-octadec-11-enoyl-sn-glycerol 3-phosphate + Acyl carrier protein  (cytosol)
   Genes: NP_711445.1

69. Glycerol-3-phosphate dehydrogenase (NAD) (G3PD1), EC 1.1.1.94
   Glycerol 3-phosphate + Nicotinamide adenine dinucleotide <-> Dihydroxyacetone phosphate + H+ + Nicotinamide adenine dinucleotide - reduced  (cytosol)
   Genes: NP_711759.1 or NP_714119.1

70. Glycerol 3 phosphate dehydrogenase  menaquinone 7 (G3PD4)
   Glycerol 3-phosphate + Menaquinone 7 -> Dihydroxyacetone phosphate + Menaquinol 7  (cytosol)
   Genes: NP_712442.2

71. Lysophospholipase L2 (2-acylglycerophosphoethanolamine, n-C16:0) (LPLIPAL2E160), EC 3.1.1.5
   2-Acyl-sn-glycero-3-phosphoethanolamine (n-C16:0) + H2O -> Sn-Glycero-3-phosphoethanolamine + H+ + Hexadecanoate (n-C16:0)  (cytosol)
   Genes: NP_713785.2

72. Glycerophosphodiester phosphodiesterase (Glycerophosphoethanolamine) (GPDDA2), EC 3.1.4.46
   Sn-Glycero-3-phosphoethanolamine + H2O -> Ethanolamine + Glycerol 3-phosphate + H+  (cytosol)
   Genes: NP_710520.2 or NP_714160.1

73. Lysophospholipase L2 (2-acylglycerophosphoethanolamine, n-C18:0) (LPLIPAL2E180), EC 3.1.1.5
   2-Acyl-sn-glycero-3-phosphoethanolamine (n-C18:0) + H2O -> Sn-Glycero-3-phosphoethanolamine + H+ + Octadecanoate (n-C18:0)  (cytosol)
   Genes: NP_713785.2

74. Phosphatidylglycerol phosphate phosphatase (periplasm, n-C14:0) (PGPP120pp), EC 3.1.3.27
   H2O + Phosphatidylglycerophosphate (didodecanoyl, n-C12:0) -> Phosphatidylglycerol (didodecanoyl, n-C12:0) + Phosphate  (periplasm)

75. Phospholipase A1 (phosphatidylglycerol, n-C12:0) (periplasm) (PLIPA1G120pp)
   H2O + Phosphatidylglycerol (didodecanoyl, n-C12:0) -> 2-Acyl-sn-glycero-3-phosphoglycerol (n-C12:0) + Dodecanoate (n-C12:0) + H+  (periplasm)

76. Phospholipase A2 (phosphatidylglycerol, n-C12:0) (periplasm) (PLIPA2G120pp)
   H2O + Phosphatidylglycerol (didodecanoyl, n-C12:0) -> 1-Acyl-sn-glycero-3-phosphoglycerol (n-C12:0) + Dodecanoate (n-C12:0) + H+  (periplasm)

77. Lysophospholipase L1 (2-acylglycerophosphoglycerol, n-C12:0) (periplasm) (LPLIPAL1G120pp)
   1-Acyl-sn-glycero-3-phosphoglycerol (n-C12:0) + H2O -> Dodecanoate (n-C12:0) + Glycerophosphoglycerol + H+  (periplasm)
   Genes: NP_712742.2

78. Phosphatidylglycerol phosphate phosphatase (periplasm, n-C14:0) (PGPP140pp)
   H2O + Phosphatidylglycerophosphate (ditetradecanoyl, n-C14:0) -> Phosphatidylglycerol (ditetradecanoyl, n-C14:0) + Phosphate  (periplasm)

79. Phospholipase A2 (phosphatidylglycerol, n-C14:0) (periplasm) (PLIPA2G140pp)
   H2O + Phosphatidylglycerol (ditetradecanoyl, n-C14:0) -> 1-Acyl-sn-glycero-3-phosphoglycerol (n-C14:0) + H+ + Tetradecanoate (n-C14:0)  (periplasm)

80. Lysophospholipase L1 (2-acylglycerophosphoglycerol, n-C14:0) (periplasm) (LPLIPAL1G140pp)
   1-Acyl-sn-glycero-3-phosphoglycerol (n-C14:0) + H2O -> Glycerophosphoglycerol + H+ + Tetradecanoate (n-C14:0)  (periplasm)
   Genes: NP_712742.2

81. Phosphatidylglycerol phosphate phosphatase (periplasm, n-C14:1) (PGPP141pp)
   H2O + Phosphatidylglycerophosphate (ditetradec-7-enoyl, n-C14:1) -> Phosphatidylglycerol (ditetradec-7-enoyl, n-C14:1) + Phosphate  (periplasm)

82. Phospholipase A2 (phosphatidylglycerol, n-C14:1) (periplasm) (PLIPA2G141pp)
   H2O + Phosphatidylglycerol (ditetradec-7-enoyl, n-C14:1) -> 1-Acyl-sn-glycero-3-phosphoglycerol (n-C14:1) + H+ + Tetradecenoate (n-C14:1)  (periplasm)

83. Lysophospholipase L1 (2-acylglycerophosphoglycerol, n-C14:1) (periplasm) (LPLIPAL1G141pp)
   1-Acyl-sn-glycero-3-phosphoglycerol (n-C14:1) + H2O -> Glycerophosphoglycerol + H+ + Tetradecenoate (n-C14:1)  (periplasm)
   Genes: NP_712742.2

84. Phosphatidylglycerol phosphate phosphatase (periplasm, n-C16:0) (PGPP160pp), EC 3.1.3.27
   H2O + Phosphatidylglycerophosphate (dihexadecanoyl, n-C16:0) -> Phosphatidylglycerol (dihexadecanoyl, n-C16:0) + Phosphate  (periplasm)

85. Phospholipase A1 (phosphatidylglycerol, n-C16:0) (periplasm) (PLIPA1G160pp)
   H2O + Phosphatidylglycerol (dihexadecanoyl, n-C16:0) -> 2-Acyl-sn-glycero-3-phosphoglycerol (n-C16:0) + H+ + Hexadecanoate (n-C16:0)  (periplasm)

86. Phospholipase A2 (phosphatidylglycerol, n-C16:0) (periplasm) (PLIPA2G160pp)
   H2O + Phosphatidylglycerol (dihexadecanoyl, n-C16:0) -> 1-Acyl-sn-glycero-3-phosphoglycerol (n-C16:0) + H+ + Hexadecanoate (n-C16:0)  (periplasm)

87. Lysophospholipase L1 (2-acylglycerophosphoglycerol, n-C16:0) (periplasm) (LPLIPAL1G160pp)
   1-Acyl-sn-glycero-3-phosphoglycerol (n-C16:0) + H2O -> Glycerophosphoglycerol + H+ + Hexadecanoate (n-C16:0)  (periplasm)
   Genes: NP_712742.2

88. Phosphatidylglycerol phosphate phosphatase (periplasm, n-C16:1) (PGPP161pp), EC 3.1.3.27
   H2O + Phosphatidylglycerophosphate (dihexadec-9-enoyl, n-C16:1) -> Phosphatidylglycerol (dihexadec-9-enoyl, n-C16:1) + Phosphate  (periplasm)

89. Cardiolipin synthase (periplasmic, n-C16:1) (CLPNS161pp)
   2 Phosphatidylglycerol (dihexadec-9-enoyl, n-C16:1) <-> Cardiolipin (tetrahexadec-9-enoyl, n-C16:1) + Glycerol  (periplasm)

90. Cardiolipin hydrolase (periplasm, n-C16:1) (CLPNH161pp)
   Cardiolipin (tetrahexadec-9-enoyl, n-C16:1) + H2O -> H+ + 1,2-dihexadec-9-enoyl-sn-glycerol 3-phosphate + Phosphatidylglycerol (dihexadec-9-enoyl, n-C16:1)  (periplasm)

91. Phosphatidate phosphatase (periplasmic, n-C16:1) (PAPA161pp)
   H2O + 1,2-dihexadec-9-enoyl-sn-glycerol 3-phosphate -> 1,2-Diacyl-sn-glycerol (dihexadec-9-enoyl, n-C16:1) + Phosphate  (periplasm)

92. Phospholipase A2 (phosphatidate, n-C16:1) (periplasm) (PLIPA2A161pp)
   H2O + 1,2-dihexadec-9-enoyl-sn-glycerol 3-phosphate -> 1-hexadec-9-enoyl-sn-glycerol 3-phosphate + H+ + Hexadecenoate (n-C16:1)  (periplasm)

93. Lysophospholipase L1 (2-acylglycerophosphotidate, n-C16:1) (periplasm) (LPLIPAL1A161pp)
   1-hexadec-9-enoyl-sn-glycerol 3-phosphate + H2O -> Glycerol 3-phosphate + H+ + Hexadecenoate (n-C16:1)  (periplasm)
   Genes: NP_712742.2

94. Phospholipase A2 (phosphatidylglycerol, n-C16:1) (periplasm) (PLIPA2G161pp)
   H2O + Phosphatidylglycerol (dihexadec-9-enoyl, n-C16:1) -> 1-Acyl-sn-glycero-3-phosphoglycerol (n-C16:1) + H+ + Hexadecenoate (n-C16:1)  (periplasm)

95. Lysophospholipase L1 (2-acylglycerophosphoglycerol, n-C16:1) (periplasm) (LPLIPAL1G161pp)
   1-Acyl-sn-glycero-3-phosphoglycerol (n-C16:1) + H2O -> Glycerophosphoglycerol + H+ + Hexadecenoate (n-C16:1)  (periplasm)
   Genes: NP_712742.2

96. Phosphatidylglycerol phosphate phosphatase (periplasm, n-C18:0) (PGPP180pp), EC 3.1.3.27
   H2O + Phosphatidylglycerophosphate (dioctadecanoyl, n-C18:0) -> Phosphatidylglycerol (dioctadecanoyl, n-C18:0) + Phosphate  (periplasm)

97. Phospholipase A1 (phosphatidylglycerol, n-C18:0) (periplasm) (PLIPA1G180pp)
   H2O + Phosphatidylglycerol (dioctadecanoyl, n-C18:0) -> 2-Acyl-sn-glycero-3-phosphoglycerol (n-C18:0) + H+ + Octadecanoate (n-C18:0)  (periplasm)

98. Phospholipase A2 (phosphatidylglycerol, n-C18:0) (periplasm) (PLIPA2G180pp)
   H2O + Phosphatidylglycerol (dioctadecanoyl, n-C18:0) -> 1-Acyl-sn-glycero-3-phosphoglycerol (n-C18:0) + H+ + Octadecanoate (n-C18:0)  (periplasm)

99. Lysophospholipase L1 (2-acylglycerophosphoglycerol, n-C18:0) (periplasm) (LPLIPAL1G180pp)
   1-Acyl-sn-glycero-3-phosphoglycerol (n-C18:0) + H2O -> Glycerophosphoglycerol + H+ + Octadecanoate (n-C18:0)  (periplasm)
   Genes: NP_712742.2

100. Phosphatidylglycerol phosphate phosphatase (periplasm, n-C18:1) (PGPP181pp), EC 3.1.3.27
   H2O + Phosphatidylglycerophosphate (dioctadec-11-enoyl, n-C18:1) -> Phosphatidylglycerol (dioctadec-11-enoyl, n-C18:1) + Phosphate  (periplasm)

101. Phospholipase A2 (phosphatidylglycerol, n-C18:1) (periplasm) (PLIPA2G181pp)
   H2O + Phosphatidylglycerol (dioctadec-11-enoyl, n-C18:1) -> 1-Acyl-sn-glycero-3-phosphoglycerol (n-C18:1) + H+ + Octadecenoate (n-C18:1)  (periplasm)

102. Lysophospholipase L1 (2-acylglycerophosphoglycerol, n-C18:1) (periplasm) (LPLIPAL1G181pp)
   1-Acyl-sn-glycero-3-phosphoglycerol (n-C18:1) + H2O -> Glycerophosphoglycerol + H+ + Octadecenoate (n-C18:1)  (periplasm)
   Genes: NP_712742.2

103. Phospholipase A1 (phosphatidylethanolamine, n-C16:0) (periplasm) (PLIPA1E160pp), EC 3.1.1.32
   H2O + Phosphatidylethanolamine (dihexadecanoyl, n-C16:0) -> 2-Acyl-sn-glycero-3-phosphoethanolamine (n-C16:0) + H+ + Hexadecanoate (n-C16:0)  (periplasm)

104. Phospholipase A2 (phosphatidate, n-C12:0) (periplasm) (PLIPA2A120pp), EC 3.1.1.4
   H2O + 1,2-didodecanoyl-sn-glycerol 3-phosphate -> 1-dodecanoyl-sn-glycerol 3-phosphate + Dodecanoate (n-C12:0) + H+  (periplasm)

105. Lysophospholipase L1 (2-acylglycerophosphotidate, n-C12:0) (periplasm) (LPLIPAL1A120pp), EC 3.1.1.5
   1-dodecanoyl-sn-glycerol 3-phosphate + H2O -> Dodecanoate (n-C12:0) + Glycerol 3-phosphate + H+  (periplasm)
   Genes: NP_712742.2

106. Phospholipase A2 (phosphatidate, n-C14:0) (periplasm) (PLIPA2A140pp), EC 3.1.1.4
   H2O + 1,2-ditetradecanoyl-sn-glycerol 3-phosphate -> 1-tetradecanoyl-sn-glycerol 3-phosphate + H+ + Tetradecanoate (n-C14:0)  (periplasm)

107. Lysophospholipase L1 (2-acylglycerophosphotidate, n-C14:0) (periplasm) (LPLIPAL1A140pp), EC 3.1.1.5
   1-tetradecanoyl-sn-glycerol 3-phosphate + H2O -> Glycerol 3-phosphate + H+ + Tetradecanoate (n-C14:0)  (periplasm)
   Genes: NP_712742.2

108. Phospholipase A2 (phosphatidate, n-C14:1) (periplasm) (PLIPA2A141pp), EC 3.1.1.4
   H2O + 1,2-ditetradec-7-enoyl-sn-glycerol 3-phosphate -> 1-tetradec-7-enoyl-sn-glycerol 3-phosphate + H+ + Tetradecenoate (n-C14:1)  (periplasm)

109. Lysophospholipase L1 (2-acylglycerophosphotidate, n-C14:1) (periplasm) (LPLIPAL1A141pp), EC 3.1.1.5
   1-tetradec-7-enoyl-sn-glycerol 3-phosphate + H2O -> Glycerol 3-phosphate + H+ + Tetradecenoate (n-C14:1)  (periplasm)
   Genes: NP_712742.2

110. Phospholipase A2 (phosphatidate, n-C16:0) (periplasm) (PLIPA2A160pp), EC 3.1.1.4
   H2O + 1,2-dihexadecanoyl-sn-glycerol 3-phosphate -> 1-hexadecanoyl-sn-glycerol 3-phosphate + H+ + Hexadecanoate (n-C16:0)  (periplasm)

111. Lysophospholipase L1 (2-acylglycerophosphotidate, n-C16:0) (periplasm) (LPLIPAL1A160pp), EC 3.1.1.5
   1-hexadecanoyl-sn-glycerol 3-phosphate + H2O -> Glycerol 3-phosphate + H+ + Hexadecanoate (n-C16:0)  (periplasm)
   Genes: NP_712742.2

112. Phospholipase A2 (phosphatidate, n-C18:0) (periplasm) (PLIPA2A180pp), EC 3.1.1.4
   H2O + 1,2-dioctadecanoyl-sn-glycerol 3-phosphate -> 1-octadecanoyl-sn-glycerol 3-phosphate + H+ + Octadecanoate (n-C18:0)  (periplasm)

113. Lysophospholipase L1 (2-acylglycerophosphotidate, n-C18:0) (periplasm) (LPLIPAL1A180pp), EC 3.1.1.5
   1-octadecanoyl-sn-glycerol 3-phosphate + H2O -> Glycerol 3-phosphate + H+ + Octadecanoate (n-C18:0)  (periplasm)
   Genes: NP_712742.2

114. Phospholipase A2 (phosphatidate, n-C18:1) (periplasm) (PLIPA2A181pp)
   H2O + 1,2-dioctadec-11-enoyl-sn-glycerol 3-phosphate -> 1-octadec-11-enoyl-sn-glycerol 3-phosphate + H+ + Octadecenoate (n-C18:1)  (periplasm)

115. Lysophospholipase L1 (2-acylglycerophosphotidate, n-C18:1) (periplasm) (LPLIPAL1A181pp)
   1-octadec-11-enoyl-sn-glycerol 3-phosphate + H2O -> Glycerol 3-phosphate + H+ + Octadecenoate (n-C18:1)  (periplasm)
   Genes: NP_712742.2

116. Phospholipase A2 (phosphatidylethanolamine, n-C12:0) (periplasm) (PLIPA2E120pp)
   H2O + Phosphatidylethanolamine (didodecanoyl, n-C12:0) -> 1-Acyl-sn-glycero-3-phosphoethanolamine (n-C12:0) + Dodecanoate (n-C12:0) + H+  (periplasm)

117. Lysophospholipase L1 (2-acylglycerophosphoethanolamine, n-C12:0) (periplasm) (LPLIPAL1E120pp)
   1-Acyl-sn-glycero-3-phosphoethanolamine (n-C12:0) + H2O -> Dodecanoate (n-C12:0) + Sn-Glycero-3-phosphoethanolamine + H+  (periplasm)
   Genes: NP_712742.2

118. Phospholipase A2 (phosphatidylethanolamine, n-C14:0) (periplasm) (PLIPA2E140pp)
   H2O + Phosphatidylethanolamine (ditetradecanoyl, n-C14:0) -> 1-Acyl-sn-glycero-3-phosphoethanolamine (n-C14:0) + H+ + Tetradecanoate (n-C14:0)  (periplasm)

119. Lysophospholipase L1 (2-acylglycerophosphoethanolamine, n-C14:0) (periplasm) (LPLIPAL1E140pp)
   1-Acyl-sn-glycero-3-phosphoethanolamine (n-C14:0) + H2O -> Sn-Glycero-3-phosphoethanolamine + H+ + Tetradecanoate (n-C14:0)  (periplasm)
   Genes: NP_712742.2

120. Phospholipase A2 (phosphatidylethanolamine, n-C14:1) (periplasm) (PLIPA2E141pp)
   H2O + Phosphatidylethanolamine (ditetradec-7-enoyl, n-C14:1) -> 1-Acyl-sn-glycero-3-phosphoethanolamine (n-C14:1) + H+ + Tetradecenoate (n-C14:1)  (periplasm)

121. Lysophospholipase L1 (2-acylglycerophosphoethanolamine, n-C14:1) (periplasm) (LPLIPAL1E141pp)
   1-Acyl-sn-glycero-3-phosphoethanolamine (n-C14:1) + H2O -> Sn-Glycero-3-phosphoethanolamine + H+ + Tetradecenoate (n-C14:1)  (periplasm)
   Genes: NP_712742.2

122. Phospholipase A2 (phosphatidylethanolamine, n-C16:1) (periplasm) (PLIPA2E161pp)
   H2O + Phosphatidylethanolamine (dihexadec-9enoyl, n-C16:1) -> 1-Acyl-sn-glycero-3-phosphoethanolamine (n-C16:1) + H+ + Hexadecenoate (n-C16:1)  (periplasm)

123. Lysophospholipase L1 (2-acylglycerophosphoethanolamine, n-C16:1) (periplasm) (LPLIPAL1E161pp)
   1-Acyl-sn-glycero-3-phosphoethanolamine (n-C16:1) + H2O -> Sn-Glycero-3-phosphoethanolamine + H+ + Hexadecenoate (n-C16:1)  (periplasm)
   Genes: NP_712742.2

124. Phospholipase A2 (phosphatidylethanolamine, n-C18:0) (periplasm) (PLIPA2E180pp)
   H2O + Phosphatidylethanolamine (dioctadecanoyl, n-C18:0) -> 1-Acyl-sn-glycero-3-phosphoethanolamine (n-C18:0) + H+ + Octadecanoate (n-C18:0)  (periplasm)

125. Lysophospholipase L1 (2-acylglycerophosphoethanolamine, n-C18:0) (periplasm) (LPLIPAL1E180pp)
   1-Acyl-sn-glycero-3-phosphoethanolamine (n-C18:0) + H2O -> Sn-Glycero-3-phosphoethanolamine + H+ + Octadecanoate (n-C18:0)  (periplasm)
   Genes: NP_712742.2

126. Phospholipase A2 (phosphatidylethanolamine, n-C18:1) (periplasm) (PLIPA2E181pp)
   H2O + Phosphatidylethanolamine (dioctadec-11-enoyl, n-C18:1) -> 1-Acyl-sn-glycero-3-phosphoethanolamine (n-C18:1) + H+ + Octadecenoate (n-C18:1)  (periplasm)

127. Lysophospholipase L1 (2-acylglycerophosphoethanolamine, n-C18:1) (periplasm) (LPLIPAL1E181pp)
   1-Acyl-sn-glycero-3-phosphoethanolamine (n-C18:1) + H2O -> Sn-Glycero-3-phosphoethanolamine + H+ + Octadecenoate (n-C18:1)  (periplasm)
   Genes: NP_712742.2

Genes: NP_711445.1, NP_710265.2, NP_713135.1, NP_711922.1, NP_711485.1, NP_714155.1, NP_713473.1, NP_711759.1, NP_714119.1, NP_712442.2, NP_710520.2, NP_714160.1, NP_712742.2, NP_713785.2, NP_711320.2, NP_712182.1, NP_712797.2, NP_711632.1